[NiFe] hydrogenase maturation in Blastochloris tepida

Class: Protein modification. Proteins placed by automatic annotation (unreviewed entries).

Member. Genes: hypF (BLTE_26860, A0A348G368)
  C-terminal L-cysteinyl-[HypE protein] + carbamoyl phosphate + ATP + H2O = C-terminal S-carboxamide-L-cysteinyl-[HypE protein] + AMP + phosphate + diphosphate + H(+) [RHEA:55636]
